Carbohydrate-active enzymes of one genome, by CAZy family (locus or protein name [GenBank protein]).
Glycoside Hydrolases (GH) in 22 proteins; GlycosylTransferases (GT) in 34 proteins; Carbohydrate Esterases (CE) in 1 proteins; Carbohydrate-Binding Modules (CBM) in 6 proteins

GH1 (2): LG045_08580 [QGF41087.1]; LG045_08605 [QGF41285.1]
GH2 (2): LG045_07710 [QGF40943.1]; LG045_07715 [QGF40944.1]
GH13 (3): LG045_04015 (TreC) [QGF40331.1]; LG045_04975 [QGF40495.1]; LG045_09215 (GtfA) [QGF41200.1]
GH31 (1): LG045_04965 [QGF40493.1]
GH32 (2): LG045_07440 [QGF40898.1]; LG045_07570 [QGF40919.1]
GH36 (1): LG045_09105 [QGF41181.1]
GH65 (1): LG045_07180 [QGF40863.1]
GH70 (1): LG045_06310 [QGF41264.1]
GH73 (4): LG045_02250 [QGF40032.1]; LG045_02755 [QGF40118.1]; LG045_02750 [QGF40117.1]; LG045_06095 [QGF40689.1]
GH78 (2): LG045_00410 [QGF39712.1]; LG045_00400 [QGF39710.1]
GT1 (2): LG045_06270 (fragment) [QGF40720.1]; LG045_06275 (fragment) [QGF40721.1]
GT2 (8): LG045_00215 [QGF39677.1]; LG045_06250 (fragment) [QGF40716.1]; LG045_02765 [QGF40120.1]; LG045_02800 [QGF40126.1]; LG045_06215 [QGF40710.1]; LG045_07075 [QGF40842.1]; LG045_02790 [QGF40124.1]; LG045_06235 (fragment) [QGF40713.1]
GT4 (6): LG045_06260 (fragment) [QGF40718.1]; LG045_00265 [QGF39686.1]; LG045_00255 [QGF39684.1]; LG045_06265 (fragment) [QGF40719.1]; LG045_00715 (GtfA) [QGF39767.1]; LG045_06865 [QGF40803.1]
GT5 (1): LG045_01310 (GlgA) [QGF39870.1]
GT8 (6): LG045_00875 [QGF39792.1]; LG045_03835 (fragment) [QGF40296.1]; LG045_00730 (fragment) [QGF39770.1]; LG045_00720 (GtfB) [QGF39768.1]; LG045_00880 [QGF39793.1]; LG045_01110 [QGF39835.1]
GT8+GT101 (1): LG045_00735 (fragment) [QGF39771.1]
GT35 (1): LG045_01315 (GlgP) [QGF39871.1]
GT51 (1): LG045_06055 [QGF41260.1]
GT111 (1): LG045_02720 [QGF40111.1]
GT113 (3): LG045_09005 [QGF41165.1]; LG045_00725 [QGF39769.1]; LG045_02795 [QGF40125.1]
GT119 (1): LG045_07105 [QGF40848.1]
GT125 (2): LG045_02725 [QGF40112.1]; LG045_06225 (fragment) [QGF40712.1]
CE9 (1): LG045_07565 (NagA) [QGF40918.1]
CBM34+GH13 (2): LG045_01320 [QGF39872.1]; LG045_01290 [QGF39867.1]
CBM48+GH13 (1): LG045_01295 (GlgB) [QGF39868.1]
CBM50 (3): LG045_04670 [QGF40446.1]; LG045_06175 [QGF40704.1]; LG045_01790 [QGF39952.1]

Name of this entry: Limosilactobacillus gastricus LG045.